Organism: Bordetella ansorpii. Proteins placed by automatic annotation (unreviewed entries).

Member: molybdopterin synthase (EC 2.8.1.12). Genes: moaE (SAMEA3906486_02368, A0A157SFK9)
  2 [molybdopterin-synthase sulfur-carrier protein]-C-terminal-Gly-aminoethanethioate + cyclic pyranopterin phosphate + H2O = molybdopterin + 2 [molybdopterin-synthase sulfur-carrier protein]-C-terminal Gly-Gly + 2 H(+) [RHEA:26333]
Member: molybdopterin adenylyltransferase (EC 2.7.7.75). Genes: mogA (SAMEA3906486_00411, A0A157S5K3)
  molybdopterin + ATP + H(+) = adenylyl-molybdopterin + diphosphate [RHEA:31331]
Member: molybdopterin molybdotransferase (EC 2.10.1.1). Genes: moeA (SAMEA3906486_02370, A0A157SG68)
  adenylyl-molybdopterin + molybdate = Mo-molybdopterin + AMP + H(+) [RHEA:35047]
Member: GTP 3',8-cyclase (EC 4.1.99.22). Genes: moaA (SAMEA3906486_02372, A0A157SH15)
  GTP + AH2 + S-adenosyl-L-methionine = (8S)-3',8-cyclo-7,8-dihydroguanosine 5'-triphosphate + 5'-deoxyadenosine + L-methionine + A + H(+) [RHEA:49576]
Member: cyclic pyranopterin monophosphate synthase (EC 4.6.1.17). Genes: moaC (SAMEA3906486_02366, A0A157SFU2)
  (8S)-3',8-cyclo-7,8-dihydroguanosine 5'-triphosphate = cyclic pyranopterin phosphate + diphosphate [RHEA:49580]
Other members. Genes: moaB (SAMEA3906486_02369, A0A157SFJ7), moaD (SAMEA3906486_02367, A0A157SH12)

Pathway: molybdopterin biosynthesis (cofactor biosynthesis) in Bordetella ansorpii.
